Lysine biosynthesis II

Organism: Chenopodium quinoa
Source: Plant Reactome R-CQI-1119283; GO: obsolete L-lysine biosynthetic process via diaminopimelate and L-2-acetamido-6-oxoheptanedioate (GO:0033360)

Inferred computationally, by protein orthology, from the curated rice pathway; names of forms and residue numbers follow that pathway's proteins.

Parent pathway: Amino acid biosynthesis

Steps, following the curated links (steps without a link are placed after those that make their inputs):

Step 1. aspartate kinase
Reaction: L-Asp + ATP -> L-aspartyl-4-phosphate + ADP
Location: cytosol
Catalysed by: aspartate kinase, aspartate kinase activity (EC 2.7.2.4)
Where:
  L-Asp = L-aspartate(1-)
  L-aspartyl-4-phosphate = 4-phospho-L-aspartic acid
  aspartate kinase = any of LOC110711820, LOC110727432
Leads to: step 2
Leads on, in another pathway, to: aspartate-semialdehyde dehydrogenase plastidic (in Lysine biosynthesis VI)

Step 2. aspartate-semialdehyde dehydrogenase
Reaction: L-aspartyl-4-phosphate + NADPH + H+ -> L-aspartate-semialdehyde + NADP+ + Pi
Location: cytosol
Catalysed by: aspartate-semialdehyde dehydrogenase, aspartate-semialdehyde dehydrogenase (NADP+) activity (EC 1.2.1.11)
Where:
  L-aspartate-semialdehyde = L-aspartic 4-semialdehyde
  aspartate-semialdehyde dehydrogenase = any of Homologues of semialdehyde dehydrogenase (LOC_OS03G42110.1), LOC110701987
  Homologues of semialdehyde dehydrogenase (LOC_OS03G42110.1) = any of LOC110739185, AUR62035865
Leads to: step 3
Leads on, in another pathway, to: homoserine dehydrogenase (in Homoserine biosynthesis)

Step 3. dihydrodipicolinate synthase
Reaction: L-aspartate-semialdehyde + PYR -> L-2,3-dihydrodipicolinate + 2 H2O
Location: cytosol
Catalysed by: Homologues of dihydrodipicolinate synthase (LOC_OS04G48540.1), 4-hydroxy-tetrahydrodipicolinate synthase activity (EC 4.3.3.7)
Where:
  PYR = pyruvate
  L-2,3-dihydrodipicolinate = (S)-2,3-dihydrodipicolinic acid
  Homologues of dihydrodipicolinate synthase (LOC_OS04G48540.1) = any of LOC110729568, LOC110693891
Leads to: step 4
Leads on, in another pathway, to: dihydrodipicolinate reductase plastidic (in Lysine biosynthesis VI)

Step 4. dihydrodipicolinate reductase
Reaction: L-2,3-dihydrodipicolinate + NAD(P)H + H+ -> tetrahydrodipicolinate + NAD(P)+
Location: cytosol
Catalysed by: dihydrodipicolinate reductase, 4-hydroxy-tetrahydrodipicolinate reductase activity (EC 1.17.1.8)
Where:
  NAD(P)H = any of NADH, NADPH
  tetrahydrodipicolinate = (S)-2,3,4,5-tetrahydrodipicolinate(2-)
  NAD(P)+ = any of NAD+, NADP+
  dihydrodipicolinate reductase = any of LOC110729710, Homologues of semialdehyde dehydrogenase (LOC_OS03G42110.1), Homologues of dihydrodipicolinate reductase (LOC_OS02G24020.1), Homologues of uncharacterized protein ycf39 (LOC_OS08G44000.1), Homologues of glyceraldehyde-3-phosphate dehydrogenase (LOC_OS04G40950.1), Homologues of glyceraldehyde-3-phosphate dehydrogenase (LOC_OS06G45590.1), Homologues of glyceraldehyde-3-phosphate dehydrogenase (LOC_OS08G03290.1)
  Homologues of dihydrodipicolinate reductase (LOC_OS02G24020.1) = any of LOC110727489, LOC110706314
  Homologues of uncharacterized protein ycf39 (LOC_OS08G44000.1) = any of LOC110738533, LOC110694732, LOC110740109
  Homologues of glyceraldehyde-3-phosphate dehydrogenase (LOC_OS04G40950.1) = any of LOC110702866, LOC110712417, LOC110710411
  Homologues of glyceraldehyde-3-phosphate dehydrogenase (LOC_OS06G45590.1) = any of AUR62037657, LOC110697499
  Homologues of glyceraldehyde-3-phosphate dehydrogenase (LOC_OS08G03290.1) = any of LOC110702866, LOC110712417, LOC110710411
Leads on, in another pathway, to: diaminopimelate aminotransferase plastidic (in Lysine biosynthesis VI)

Step 5. diaminopimelate decarboxylase
Reaction: meso-diaminopimelate -> CO2 + L-Lys
Location: cytosol
Catalysed by: Homologues of pyridoxal-dependent decarboxylase protein (LOC_OS02G24354.1), diaminopimelate decarboxylase activity (EC 4.1.1.20)
Where:
  meso-diaminopimelate = meso-2,6-diaminopimelic acid
  L-Lys = L-lysinium(1+)
  Homologues of pyridoxal-dependent decarboxylase protein (LOC_OS02G24354.1) = any of LOC110705119, LOC110698437

Genes (20): AUR62035865, AUR62037657, LOC110693891, LOC110694732, LOC110697499, LOC110698437, LOC110701987, LOC110702866, LOC110705119, LOC110706314, LOC110710411, LOC110711820, LOC110712417, LOC110727432, LOC110727489, LOC110729568, LOC110729710, LOC110738533, LOC110739185, LOC110740109